Protein glycosylation in Hyaloscypha bicolor E

Class: Protein modification. Proteins placed by automatic annotation (unreviewed entries).

Member: UDP-N-acetylglucosamine--dolichyl-phosphate N-acetylglucosaminephosphotransferase (EC 2.7.8.15). Genes: K444DRAFT_648227 (A0A2J6SHJ4)
  a di-trans,poly-cis-dolichyl phosphate + UDP-N-acetyl-alpha-D-glucosamine = an N-acetyl-alpha-D-glucosaminyl-diphospho-di-trans,poly-cis-dolichol + UMP [RHEA:13289]
Member: dolichyldiphosphatase (EC 3.6.1.43). Genes: K444DRAFT_658044 (A0A2J6SEE2)
  a di-trans,poly-cis-dolichyl diphosphate + H2O = a di-trans,poly-cis-dolichyl phosphate + phosphate + H(+) [RHEA:14385]
Member: dolichyl-phosphate-mannose--protein mannosyltransferase (EC 2.4.1.109). Genes: K444DRAFT_618720 (A0A2J6SU04), K444DRAFT_567050 (A0A2J6T083)
  a di-trans,poly-cis-dolichyl beta-D-mannosyl phosphate + L-seryl-[protein] = 3-O-(alpha-D-mannosyl)-L-seryl-[protein] + a di-trans,poly-cis-dolichyl phosphate + H(+) [RHEA:17377]
  a di-trans,poly-cis-dolichyl beta-D-mannosyl phosphate + L-threonyl-[protein] = 3-O-(alpha-D-mannosyl)-L-threonyl-[protein] + a di-trans,poly-cis-dolichyl phosphate + H(+) [RHEA:53396]
Member: dolichyl-phosphate beta-D-mannosyltransferase (EC 2.4.1.83). Genes: K444DRAFT_584320 (A0A2J6TKH6)
  a di-trans,poly-cis-dolichyl phosphate + GDP-alpha-D-mannose = a di-trans,poly-cis-dolichyl beta-D-mannosyl phosphate + GDP [RHEA:21184]
Member: dolichyl-diphosphooligosaccharide--protein glycotransferase (EC 2.4.99.18). Genes: K444DRAFT_577046 (A0A2J6SGF9)
  a di-trans,poly-cis-dolichyl diphosphooligosaccharide + L-asparaginyl-[protein] = N(4)-(oligosaccharide-(1->4)-N-acetyl-beta-D-glucosaminyl-(1->4)-N-acetyl-beta-D-glucosaminyl)-L-asparaginyl-[protein] + a di-trans,poly-cis-dolichyl diphosphate + H(+) [RHEA:22980]
Member: GDP-Man:Man2GlcNAc2-PP-dolichol alpha-1,6-mannosyltransferase (EC 2.4.1.257); GDP-Man:Man1GlcNAc2-PP-dolichol alpha-1,3-mannosyltransferase (EC 2.4.1.132). Genes: K444DRAFT_553276 (A0A2J6TQS5)
  an alpha-D-Man-(1->3)-beta-D-Man-(1->4)-beta-D-GlcNAc-(1->4)-alpha-D-GlcNAc-diphospho-di-trans,poly-cis-dolichol + GDP-alpha-D-mannose = an alpha-D-Man-(1->3)-[alpha-D-Man-(1->6)]-beta-D-Man-(1->4)-beta-D-GlcNAc-(1->4)-alpha-D-GlcNAc-diphospho-di-trans,poly-cis-dolichol + GDP + H(+) [RHEA:29519]
  a beta-D-Man-(1->4)-beta-D-GlcNAc-(1->4)-alpha-D-GlcNAc-diphospho-di-trans,poly-cis-dolichol + GDP-alpha-D-mannose = an alpha-D-Man-(1->3)-beta-D-Man-(1->4)-beta-D-GlcNAc-(1->4)-alpha-D-GlcNAc-diphospho-di-trans,poly-cis-dolichol + GDP + H(+) [RHEA:29515]
Member: GDP-Man:Man3GlcNAc2-PP-dolichol alpha-1,2-mannosyltransferase (EC 2.4.1.131). Genes: K444DRAFT_567565 (A0A2J6SZ49)
  an alpha-D-Man-(1->3)-[alpha-D-Man-(1->6)]-beta-D-Man-(1->4)-beta-D-GlcNAc-(1->4)-alpha-D-GlcNAc-diphospho-di-trans,poly-cis-dolichol + 2 GDP-alpha-D-mannose = an alpha-D-Man-(1->2)-alpha-D-Man-(1->2)-alpha-D-Man-(1->3)-[alpha-D-Man-(1->6)]-beta-D-Man-(1->4)-beta-D-GlcNAc-(1->4)-alpha-D-GlcNAc-diphospho-di-trans,poly-cis-dolichol + 2 GDP + 2 H(+) [RHEA:29523]
Member: dolichyl-P-Man:Man5GlcNAc2-PP-dolichol alpha-1,3-mannosyltransferase (EC 2.4.1.258). Genes: K444DRAFT_344415 (A0A2J6THM4)
  an alpha-D-Man-(1->2)-alpha-D-Man-(1->2)-alpha-D-Man-(1->3)-[alpha-D-Man-(1->6)]-beta-D-Man-(1->4)-beta-D-GlcNAc-(1->4)-alpha-D-GlcNAc-diphospho-di-trans,poly-cis-dolichol + a di-trans,poly-cis-dolichyl beta-D-mannosyl phosphate = an alpha-D-Man-(1->2)-alpha-D-Man-(1->2)-alpha-D-Man-(1->3)-[alpha-D-Man-(1->3)-alpha-D-Man-(1->6)]-beta-D-Man-(1->4)-beta-D-GlcNAc-(1->4)-alpha-D-GlcNAc-diphospho-di-trans,poly-cis-dolichol + a di-trans,poly-cis-dolichyl phosphate + H(+) [RHEA:29527]
Member: dolichyl-P-Man:Man7GlcNAc2-PP-dolichol alpha-1,6-mannosyltransferase (EC 2.4.1.260). Genes: K444DRAFT_574322 (A0A2J6SLL7)
  an alpha-D-Man-(1->2)-alpha-D-Man-(1->2)-alpha-D-Man-(1->3)-[alpha-D-Man-(1->2)-alpha-D-Man-(1->3)-alpha-D-Man-(1->6)]-beta-D-Man-(1->4)-beta-D-GlcNAc-(1->4)-alpha-D-GlcNAc-diphospho-di-trans,poly-cis-dolichol + a di-trans,poly-cis-dolichyl beta-D-mannosyl phosphate = an alpha-D-Man-(1->2)-alpha-D-Man-(1->2)-alpha-D-Man-(1->3)-[alpha-D-Man-(1->2)-alpha-D-Man-(1->3)-[alpha-D-Man-(1->6)]-alpha-D-Man-(1->6)]-beta-D-Man-(1->4)-beta-D-GlcNAc-(1->4)-alpha-D-GlcNAc-diphospho-di-trans,poly-cis-dolichol + a di-trans,poly-cis-dolichyl phosphate + H(+) [RHEA:29535]
Member: dolichyl-P-Glc:Glc2Man9GlcNAc2-PP-dolichol alpha-1,2-glucosyltransferase (EC 2.4.1.256). Genes: K444DRAFT_609203 (A0A2J6TMN5)
  an alpha-D-Glc-(1->3)-alpha-D-Glc-(1->3)-alpha-D-Man-(1->2)-alpha-D-Man-(1->2)-alpha-D-Man-(1->3)-[alpha-D-Man-(1->2)-alpha-D-Man-(1->3)-[alpha-D-Man-(1->2)-alpha-D-Man-(1->6)]-alpha-D-Man-(1->6)]-beta-D-Man-(1->4)-beta-D-GlcNAc-(1->4)-alpha-D-GlcNAc-diphospho-di-trans,poly-cis-dolichol + a di-trans,poly-cis-dolichyl beta-D-glucosyl phosphate = a alpha-D-Glc-(1->2)-alpha-D-Glc-(1->3)-alpha-D-Glc-(1->3)-alpha-D-Man-(1->2)-alpha-D-Man-(1->2)-alpha-D-Man-(1->3)-[alpha-D-Man-(1->2)-alpha-D-Man-(1->3)-[alpha-D-Man-(1->2)-alpha-D-Man-(1->6)]-alpha-D-Man-(1->6)]-beta-D-Man-(1->4)-beta-D-GlcNAc-(1->4)-alpha-D-GlcNAc-diphospho-di-trans,poly-cis-dolichol + a di-trans,poly-cis-dolichyl phosphate + H(+) [RHEA:29543]
Member: dolichyl-P-Glc:Glc1Man9GlcNAc2-PP-dolichol alpha-1,3-glucosyltransferase (EC 2.4.1.265). Genes: K444DRAFT_655101 (A0A2J6SVN9)
  an alpha-D-Glc-(1->3)-alpha-D-Man-(1->2)-alpha-D-Man-(1->2)-alpha-D-Man-(1->3)-[alpha-D-Man-(1->2)-alpha-D-Man-(1->3)-[alpha-D-Man-(1->2)-alpha-D-Man-(1->6)]-alpha-D-Man-(1->6)]-beta-D-Man-(1->4)-beta-D-GlcNAc-(1->4)-alpha-D-GlcNAc-diphospho-di-trans,poly-cis-dolichol + a di-trans,poly-cis-dolichyl beta-D-glucosyl phosphate = an alpha-D-Glc-(1->3)-alpha-D-Glc-(1->3)-alpha-D-Man-(1->2)-alpha-D-Man-(1->2)-alpha-D-Man-(1->3)-[alpha-D-Man-(1->2)-alpha-D-Man-(1->3)-[alpha-D-Man-(1->2)-alpha-D-Man-(1->6)]-alpha-D-Man-(1->6)]-beta-D-Man-(1->4)-beta-D-GlcNAc-(1->4)-alpha-D-GlcNAc-diphospho-di-trans,poly-cis-dolichol + a di-trans,poly-cis-dolichyl phosphate + H(+) [RHEA:31307]
Member: dolichyl-phosphate-mannose--protein mannosyltransferase (EC 2.4.1.109). Genes: K444DRAFT_535499 (A0A2J6T0V3)
  a di-trans,poly-cis-dolichyl beta-D-mannosyl phosphate + L-threonyl-[protein] = 3-O-(alpha-D-mannosyl)-L-threonyl-[protein] + a di-trans,poly-cis-dolichyl phosphate + H(+) [RHEA:53396]
  a di-trans,poly-cis-dolichyl beta-D-mannosyl phosphate + L-seryl-[protein] = 3-O-(alpha-D-mannosyl)-L-seryl-[protein] + a di-trans,poly-cis-dolichyl phosphate + H(+) [RHEA:17377]
Member: mannosyl-oligosaccharide 1,2-alpha-mannosidase (EC 3.2.1.113). Genes: K444DRAFT_602882 (A0A2J6SMX5), K444DRAFT_537295 (A0A2J6SYA9)
  N(4)-(alpha-D-Man-(1->2)-alpha-D-Man-(1->2)-alpha-D-Man-(1->3)-[alpha-D-Man-(1->2)-alpha-D-Man-(1->3)-[alpha-D-Man-(1->2)-alpha-D-Man-(1->6)]-alpha-D-Man-(1->6)]-beta-D-Man-(1->4)-beta-D-GlcNAc-(1->4)-beta-D-GlcNAc)-L-asparaginyl-[protein] (N-glucan mannose isomer 9A1,2,3B1,2,3) + 4 H2O = N(4)-(alpha-D-Man-(1->3)-[alpha-D-Man-(1->3)-[alpha-D-Man-(1->6)]-alpha-D-Man-(1->6)]-beta-D-Man-(1->4)-beta-D-GlcNAc-(1->4)-beta-D-GlcNAc)-L-asparaginyl-[protein] (N-glucan mannose isomer 5A1,2) + 4 beta-D-mannose [RHEA:56008]
  N(4)-(alpha-D-Man-(1->2)-alpha-D-Man-(1->2)-alpha-D-Man-(1->3)-[alpha-D-Man-(1->3)-[alpha-D-Man-(1->2)-alpha-D-Man-(1->6)]-alpha-D-Man-(1->6)]-beta-D-Man-(1->4)-beta-D-GlcNAc-(1->4)-beta-D-GlcNAc)-L-asparaginyl-[protein] (N-glucan mannose isomer 8A1,2,3B1,3) + 3 H2O = N(4)-(alpha-D-Man-(1->3)-[alpha-D-Man-(1->3)-[alpha-D-Man-(1->6)]-alpha-D-Man-(1->6)]-beta-D-Man-(1->4)-beta-D-GlcNAc-(1->4)-beta-D-GlcNAc)-L-asparaginyl-[protein] (N-glucan mannose isomer 5A1,2) + 3 beta-D-mannose [RHEA:56028]
Member: mannosyl-oligosaccharide 1,2-alpha-mannosidase (EC 3.2.1.113). Genes: K444DRAFT_646353 (A0A2J6SSZ5), K444DRAFT_611168 (A0A2J6TG04)
  N(4)-(alpha-D-Man-(1->2)-alpha-D-Man-(1->2)-alpha-D-Man-(1->3)-[alpha-D-Man-(1->3)-[alpha-D-Man-(1->2)-alpha-D-Man-(1->6)]-alpha-D-Man-(1->6)]-beta-D-Man-(1->4)-beta-D-GlcNAc-(1->4)-beta-D-GlcNAc)-L-asparaginyl-[protein] (N-glucan mannose isomer 8A1,2,3B1,3) + 3 H2O = N(4)-(alpha-D-Man-(1->3)-[alpha-D-Man-(1->3)-[alpha-D-Man-(1->6)]-alpha-D-Man-(1->6)]-beta-D-Man-(1->4)-beta-D-GlcNAc-(1->4)-beta-D-GlcNAc)-L-asparaginyl-[protein] (N-glucan mannose isomer 5A1,2) + 3 beta-D-mannose [RHEA:56028]
  N(4)-(alpha-D-Man-(1->2)-alpha-D-Man-(1->2)-alpha-D-Man-(1->3)-[alpha-D-Man-(1->2)-alpha-D-Man-(1->3)-[alpha-D-Man-(1->2)-alpha-D-Man-(1->6)]-alpha-D-Man-(1->6)]-beta-D-Man-(1->4)-beta-D-GlcNAc-(1->4)-beta-D-GlcNAc)-L-asparaginyl-[protein] (N-glucan mannose isomer 9A1,2,3B1,2,3) + 4 H2O = N(4)-(alpha-D-Man-(1->3)-[alpha-D-Man-(1->3)-[alpha-D-Man-(1->6)]-alpha-D-Man-(1->6)]-beta-D-Man-(1->4)-beta-D-GlcNAc-(1->4)-beta-D-GlcNAc)-L-asparaginyl-[protein] (N-glucan mannose isomer 5A1,2) + 4 beta-D-mannose [RHEA:56008]
Member: polyprenal reductase (EC 1.3.1.94). Genes: K444DRAFT_532414 (A0A2J6T4Y6)
  a di-trans,poly-cis-dolichal + NADP(+) = a di-trans,poly-cis-polyprenal + NADPH + H(+) [RHEA:80727]
Other members. Genes: K444DRAFT_604675 (A0A2J6SG66), K444DRAFT_648337 (A0A2J6SI36), K444DRAFT_544324 (A0A2J6SKC4), K444DRAFT_545499 (A0A2J6SLS4), K444DRAFT_646946 (A0A2J6SPQ9), K444DRAFT_539877 (A0A2J6ST58), K444DRAFT_537522 (A0A2J6SYI7), K444DRAFT_560690 (A0A2J6TCF4), K444DRAFT_642515 (A0A2J6TEP3), K444DRAFT_651370 (A0A2J6TK30), K444DRAFT_522566 (A0A2J6TKE5), K444DRAFT_555858 (A0A2J6TLK9), K444DRAFT_606621 (A0A2J6TTJ8), K444DRAFT_550235 (A0A2J6TVP1), K444DRAFT_639354 (A0A2J6TWE9)
